Organism: Mastigocoleus testarum BC008. Proteins placed by automatic annotation (unreviewed entries).

Other members. Genes: BC008_03440 (A0A0V7ZXV1)

Pathway: trehalose biosynthesis (glycan biosynthesis) in Mastigocoleus testarum BC008.
